# Biosynthesis of unsaturated fatty acids - Aurantimicrobium photophilum
KEGG pathway aum01040
Organism: Aurantimicrobium photophilum (Prokaryotes > Bacteria > Actinomycetota > Aurantimicrobium)
Derived from the reference map by orthology, which does not show that the pathway is active here.
Class: Metabolism > Lipid metabolism

Reactions
- (6Z,9Z,12Z,15Z,18Z,21Z)-Tetracosahexaenoyl-CoA => (2E,6Z,9Z,12Z,15Z,18Z,21Z)-Tetracosaheptaenoyl-CoA. (6Z,9Z,12Z,15Z,18Z,21Z)-Tetracosahexaenoyl-CoA + Oxygen <=> (2E,6Z,9Z,12Z,15Z,18Z,21Z)-Tetracosaheptaenoyl-CoA + Hydrogen peroxide (R07934, EC 1.3.3.6). Catalysed by acyl-CoA oxidase: AURMO_00094.
- (6Z,9Z,12Z,15Z,18Z)-Tetracosapentaenoyl-CoA => (2E,6Z,9Z,12Z,15Z,18Z)-Tetracosahexaenoyl-CoA. (6Z,9Z,12Z,15Z,18Z)-Tetracosapentaenoyl-CoA + Oxygen <=> (2E,6Z,9Z,12Z,15Z,18Z)-Tetracosahexaenoyl-CoA + Hydrogen peroxide (R07950, EC 1.3.3.6). Catalysed by acyl-CoA oxidase: AURMO_00094.
- Palmitoyl-CoA => Hexadecanoic acid. Palmitoyl-CoA + H2O <=> CoA + Hexadecanoic acid (R01274, EC 3.1.2.20). Catalysed by acyl-CoA thioesterase II: AURMO_01062.
